CTP biosynthesis via de novo pathway in Herbiconiux flava

Class: Pyrimidine metabolism. Proteins placed by automatic annotation (unreviewed entries).

Sub-pathway: UDP from UMP (UMPK route)
Step 1 of 1: UMP kinase (EC 2.7.4.22). Genes: pyrH (BJ984_001866, A0A852SPB2)
  UMP + ATP = UDP + ADP [RHEA:24400]

Sub-pathway: CTP from UDP
Step 2 of 2: CTP synthase (glutamine hydrolyzing) (EC 6.3.4.2). Genes: pyrG (BJ984_002031, A0A852SPZ3)
  UTP + L-glutamine + ATP + H2O = CTP + L-glutamate + ADP + phosphate + 2 H(+) [RHEA:26426]
  L-glutamine + H2O = L-glutamate + NH4(+) [RHEA:15889]
  UTP + NH4(+) + ATP = CTP + ADP + phosphate + 2 H(+) [RHEA:16597]
